UMP biosynthesis via salvage pathway in Micromonospora deserti

Class: Pyrimidine metabolism. Proteins placed by automatic annotation (unreviewed entries).

Sub-pathway: UMP from uracil
Step 1 of 1: uracil phosphoribosyltransferase (EC 2.4.2.9). Genes: C1I99_12505 (A0A2W2CHI4)
  UMP + diphosphate = 5-phospho-alpha-D-ribose 1-diphosphate + uracil [RHEA:13017]
